Organism: Capronia epimyces CBS 606.96. Proteins placed by automatic annotation (unreviewed entries).

Sub-pathway: sirohydrochlorin from precorrin-2
Step 1 of 1: precorrin-2 dehydrogenase (EC 1.3.1.76). Genes: A1O3_06309 (W9XZU7)
  precorrin-2 + NAD(+) = sirohydrochlorin + NADH + 2 H(+) [RHEA:15613]

Pathway: siroheme biosynthesis (porphyrin-containing compound metabolism) in Capronia epimyces CBS 606.96.
